7,8-dihydroneopterin triphosphate biosynthesis in Trachymyrmex septentrionalis

Class: Cofactor biosynthesis. Proteins placed by automatic annotation (unreviewed entries).

Sub-pathway: 7,8-dihydroneopterin triphosphate from GTP
Step 1 of 1: GTP cyclohydrolase I (EC 3.5.4.16). Genes: ALC56_01676 (A0A195FU39)
  GTP + H2O = 7,8-dihydroneopterin 3'-triphosphate + formate + H(+) [RHEA:17473]
